Purine biosynthesis in Gleimia hominis UMB0859

Genome GCF_002871945.2 (Actinomycetota); 6 of 20 orthologous groups present.

- PurU, Formyltetrahydrofolate hydrolase (COG0788; EC 3.5.1.10): CJ187_RS05280 (WP_102217157.1, 284 aa)
- PurB, Adenylosuccinate lyase (COG0015; EC 4.3.2.2): CJ187_RS06995 (WP_102216865.1, 480 aa), CJ187_RS07700 (WP_102216991.1, 450 aa)
- PurA, Adenylosuccinate synthase (COG0104; EC 6.3.4.4): CJ187_RS09080 (WP_102216375.1, 428 aa)
- GuaB, IMP dehydrogenase/GMP reductase (COG0516; EC 1.1.1.205): CJ187_RS00770 (WP_102216192.1, 503 aa), CJ187_RS00780 (WP_102216190.1, 375 aa), CJ187_RS07150 (WP_102216889.1, 481 aa)
- GuaA1, GMP synthase, glutamine amidotransferase domain (COG0518; EC 6.3.5.2): CJ187_RS00980 (WP_102216154.1, 524 aa), CJ187_RS05985 (WP_158237740.1, 315 aa)
- GuaA2, GMP synthase, PP-ATPase domain/subunit (COG0519; EC 6.3.5.2): CJ187_RS00980 (WP_102216154.1, 524 aa)
Not found in this genome: PurF (COG0034), PurD (COG0151), PurN (COG0299), PurT (COG0027), PurL1 (COG0046), PurL2 (COG0047), PurS (COG1828), PurM (COG0150), PurK (COG0026), PurE (COG0041), PurC (COG0152), PurH (COG0138), PurP (COG1759), PurO (COG3363)
